Epithelial cell signaling in Helicobacter pylori infection - Helicobacter bizzozeronii
KEGG pathway hbi05120
Organism: Helicobacter bizzozeronii (Prokaryotes > Bacteria > Campylobacterota > Helicobacter)
Genes are placed on KEGG's reference pathway by orthology. The organism may not use every step.
Class: Human Diseases > Infectious disease: bacterial

Two major virulence factors of H. pylori are the vacuolating cytotoxin (VacA) and the cag type-IV secretion system (T4SS) and its translocated effector protein, cytotoxin-associated antigen A (CagA). VacA binds to lipid rafts and glycosylphosphatidylinositol-anchored proteins (GPI-APs) of the target cell membrane. After insertion into the plasma membrane, VacA channels are endocytosed and eventually reach late endosomal compartments, increasing their permeability to anions with enhancement of the electrogenic vacuolar ATPase (v-ATPase) proton pump. In the presence of weak bases, osmotically active acidotropic ions will accumulate in the endosomes. This leads to water influx and vesicle swelling, an essential step in vacuole formation. In addition, it is reported that the VacA cleavage product binds to the tyrosine phosphatase receptor zeta (Ptprz) on epithelial cells and the induced signaling leads to the phosphorylation of the G protein-coupled receptor kinase-interactor 1 (Git1) and induces ulcerogenesis in mice. The other virulence factor cag T4SS mediates the translocation of the effector protein CagA, which is subsequently phosphorylated by a Src kinase. Phosphorylated CagA interacts with the protein tyrosine phosphatase SHP-2, thus stimulating its phosphatase activity. Activated SHP-2 is able to induce MAPK signalling through Ras/Raf-dependent and -independent mechanisms. Deregulation of this pathway by CagA may lead to abnormal proliferation and movement of gastric epithelial cells.

[Interactions and regulation (reference wiring, genes placed by orthology)]
- HBZC1_10450 [ureI] is linked to the complex of HBZC1_10440 [ureC] + HBZC1_10430 [ureAB] via Urea.
- Ammonia is linked to the complex of HBZC1_10440 [ureC] + HBZC1_10430 [ureAB] (relation type not given).

[Genes]
- HBZC1_10440: urease subunit beta [K01428; EC 3.5.1.5]
- HBZC1_10450: urea channel UreI [K03191]
- HBZC1_06180: ATPase provides energy for both assembly of type IV secretion complex and secretion of T-DNA complex (VirB11) [K03196; EC 7.4.2.8]
- HBZC1_17090: ATPase provides energy for both assembly of type IV secretion complex and secretion of T-DNA complex (VirB11) [K03196; EC 7.4.2.8]
- HBZC1_13980: predicted protease from collagenase family [K08303; EC 3.4.-.-]
- HBZC1_10430: urease subunit alpha [K14048; EC 3.5.1.5]
